Pathway: RNA polymerase - Microbulbifer aggregans
KEGG pathway micc03020
Organism: Microbulbifer aggregans (Prokaryotes > Bacteria > other Gammaproteobacteria > Microbulbifer)
Genes are placed on KEGG's reference pathway by orthology. The organism may not use every step.
Class: Genetic Information Processing > Transcription

## Genes
  rpoB (AUP74_01370): DNA-directed RNA polymerase subunit beta [K03043; EC 2.7.7.6]
  rpoC (AUP74_01371): DNA-directed RNA polymerase subunit beta' [K03046; EC 2.7.7.6]
  rpoA (AUP74_01404): DNA-directed RNA polymerase subunit alpha [K03040; EC 2.7.7.6]
  rpoZ (AUP74_00829): DNA-directed RNA polymerase subunit omega [K03060; EC 2.7.7.6]
